Phosphotransferase system (PTS) - Methylophilus sp. TWE2
KEGG pathway meu02060
Organism: Methylophilus sp. TWE2 (Prokaryotes > Bacteria > Betaproteobacteria > Methylophilus)
Genes are placed on KEGG's reference pathway by orthology. The organism may not use every step.
Class: Environmental Information Processing > Membrane transport

The phosphoenolpyruvate (PEP)-dependent phosphotransferase system (PTS) is a major mechanism used by bacteria for uptake of carbohydrates, particularly hexoses, hexitols, and disaccharides, where the source of energy is from PEP. The PTS consists of two general components, enzyme I (EI) and histidine phosphocarrier protein (HPr), and of membrane-bound sugar specific permeases (enzymes II). Each enzyme II (EII) complex consists of one or two hydrophobic integral membrane domains (domains C and D) and two hydrophilic domains (domains A and B). EII complexes may exist as distinct proteins or as a single multidomain protein. The PTS catalyzes the uptake of carbohydrates and their conversion into their respective phosphoesters during transport. There are four successive phosphoryl transfers in the PTS. Initial autophosphorylation of EI, using PEP as a substrate, is followed by transfer of the phosphoryl group from EI to HPr. EIIA catalyzes the self-phosphoryl transfer from HPr after which the phosphoryl group is transferred to histidine or cysteine residues of EIIB. The sugar is transported through the membrane-bound EIIC and is phosphorylated by the appropriate sugar-specific EIIB.

Interactions and regulation (reference wiring, genes placed by orthology):
  Key: -> activation, -| inhibition, => induced expression, =| repressed expression, --- binding, -+- dissociation, ..> indirect effect, -/- lost interaction, ... state change.
  ACJ67_01105 [ptsI] -> ACJ67_01110 [ptsH] (phosphorylation)
  ACJ67_01110 [ptsH] -> ACJ67_01115 [manXa] (phosphorylation)
  ACJ67_01115 [manXa] is linked to D-Mannose 6-phosphate (relation type not given)
  D-Mannose is linked to ACJ67_01115 [manXa] (relation type not given)

Genes:
  ACJ67_01105: phosphoenolpyruvate-protein phosphotransferase [K08483; EC 2.7.3.9]
  ACJ67_01110: phosphocarrier protein HPr [K02784]
  ACJ67_01115: PTS fructose transporter subunit IIA [K02793; EC 2.7.1.191]
